Organism: Gallus gallus

Ligands in cell-cell communication lists:
- CLCF1: listed by ConnectomeDB2025; inferred from the human pair; PMID 11285233, 11294841
- CNTF (Ciliary neurotrophic factor): listed by ConnectomeDB2025; inferred from the human pair; PMID 16051226, 7810882, 8627290
- CRLF1: listed by ConnectomeDB2025; inferred from the human pair; PMID 10966616, 23355913
- LGALSL2: listed by ConnectomeDB2025; inferred from the human pair; PMID 10966616

Receptor: CNTFR
Protein name: Ciliary neurotrophic factor receptor subunit alpha